MapMan bin: Chromatin organisation > nucleosome remodeling > CHD chromatin remodeling activities
Species: Durio zibethinus
Database: MapMan bin assignment (PLAZA 5.0)
Identifier: 12.4.7
Parent bin: Chromatin organisation > nucleosome remodeling
Child terms with annotated genes: Chromatin organisation > nucleosome remodeling > CHD chromatin remodeling activities > CHD1-type chromatin remodeling factor (CHR5) (1); Chromatin organisation > nucleosome remodeling > CHD chromatin remodeling activities > CHD3-type chromatin remodeling factor (PKL/PKR) (5)

Chromatin organisation > nucleosome remodeling > CHD chromatin remodeling activities > CHD1-type chromatin remodeling factor (CHR5) (1):
- Duzib150G0093

Chromatin organisation > nucleosome remodeling > CHD chromatin remodeling activities > CHD3-type chromatin remodeling factor (PKL/PKR) (5):
Duzib168G0881 Duzib052G0523 Duzib248G0971 Duzib132G0144 Duzib150G0247
